# Solute transport > carrier-mediated transport > APC superfamily

Organism: Brassica napus
Source: MapMan bin assignment (PLAZA 5.0)

Solute transport > carrier-mediated transport > APC superfamily > SulP family (54):
- A02p00390
- C03p45710
- A09p02090
- C05p21250
- A05p33460
- C07p46660
- A09p55500
- C01p48260
- A03p54590
- A09p42610
- C09p67240
- A07p14040
- A10p24720
- C08p38480
- A07p45330
- A03p39620
- C03p48020
- A02p21920
- A04p07410
- C06p51910
- BNapus_Darmor_BZH_scaffold_38p02260
- A03p37660
- A01p08100
- A02p05690
- A03p06040
- C08p27120
- A04p07400
- A07p43240
- C09p63550
- C05p50460
- A03p48560
- A07p43220
- C02p35230
- C06p54180
- C03p11120
- C01p48380
- C06p51900
- A02p00380
- C09p67230
- C05p22290
- C07p20650
- C09p67250
- C03p07090
- C02p04330
- A03p09550
- C09p02180
- C02p18740
- A02p11340
- C04p41060
- A10p27370
- C01p09070
- A09p45010
- A09p41660
- A01p38110

Solute transport > carrier-mediated transport > APC superfamily > metal cation transporter (NRAMP) (20):
- A07p16560
- A10p06560
- A08p05880
- A06p11980
- A03p27280
- A07p26880
- C06p29530
- A09p57060
- A03p51530
- C03p32790
- C07p24250
- C05p14180
- C02p36890
- A07p44850
- C07p49980
- C06p53660
- A02p23130
- C08p06530
- C08p40050
- C06p01730

Solute transport > carrier-mediated transport > APC superfamily > potassium cation transporter (HAK/KUP/KT) (41):
A01p04730, A03p52220, C06p44180, C09p62320, C04p20680, C03p19730, A02p16460, C01p36850, C02p27540, C01p18640, C04p02080, C07p50590, A09p27960, C01p05140, A01p11760, A07p36720, A08p04190, A08p14590, C06p22350, A03p52210, C01p13960, A08p10740, C03p04580, C07p50630, A02p02760,
C09p35450, A07p22270, A05p10650, C09p62310, C02p07370, A01p29110, C03p82110, A03p04120, C04p68380, C04p13750, A03p16780, A01p14940, A04p30990, C08p04480, A05p15390, C07p50620

Solute transport > carrier-mediated transport > APC superfamily > NCS-1 family (2):
A03p01230, C03p01590

Solute transport > carrier-mediated transport > APC superfamily > NCS-2 family (34):
C04p56960, A03p26950, A05p38290, A06p36140, A03p44700, A05p11460, C03p32330, C03p89400, C09p08910, C07p09610, A01p01040, A09p06180, C09p57330, C09p38930, A10p08460, A01p29010, C03p55530, C09p38540, A07p18410, A02p42570, A08p03450, C09p08940, C03p63840, C04p23770, C07p42440,
A04p21150, A10p08610, C02p62470, A06p29630, C04p14950, C01p36750, A09p07910, C01p01160, C09p06830

Solute transport > carrier-mediated transport > APC superfamily > AAAP family (163):
A01p03390, A01p28500, A02p02980, A02p03750, A02p13310, A02p14400, A02p21520, A02p23510, A02p36230, A02p37070, A02p41510, A02p43020, A03p00570, A03p00580, A03p04080, A03p21050, A03p22340, A03p22470, A03p23110, A03p27400, A03p27460, A03p36020, A03p37330, A03p63430, A03p66240,
A04p04240, A04p11650, A04p13820, A04p14980, A04p29220, A04p29800, A04p30210, A04p30800, A04p31390, A05p02100, A05p06510, A05p06520, A05p07170, A05p07910, A05p20970, A05p21360, A05p21660, A05p37480, A06p06690, A06p06700, A06p06710, A06p16770, A06p30460, A06p38320, A06p39690,
A06p40220, A07p12090, A07p19830, A07p20540, A07p20940, A07p26710, A07p27890, A07p37790, A07p42890, A07p45170, A08p05520, A08p05830, A08p06390, A08p27050, A08p35260, A09p03330, A09p04200, A09p06770, A09p18320, A09p33040, A09p38730, A09p39540, A09p47760, A09p48750, A09p49170,
A09p49180, A09p58560, A09p65210, A10p07630, A10p27970, A10p33430, A10p33700, BNapus_Darmor_BZH_scaffold_146p00090, BNapus_Darmor_BZH_scaffold_229p00080, C01p03700, C01p36220, C02p07630, C02p08560, C02p21500, C02p23280, C02p34970, C02p37250, C02p55210, C02p56070, C02p61440, C02p62960, C03p00840, C03p00850, C03p04540, C03p24830,
C03p26480, C03p26620, C03p27510, C03p33010, C03p33110, C03p43670, C03p45330, C03p62600, C03p72850, C03p85000, C04p02510, C04p07600, C04p07610, C04p08580, C04p09560, C04p26750, C04p36590, C04p45380, C04p47580, C04p49160, C04p66450, C04p67060, C04p67650, C04p68220, C04p68820,
C05p08160, C05p08170, C05p08190, C05p25880, C05p35950, C05p36410, C05p56040, C06p00520, C06p18410, C06p19400, C06p20220, C06p29230, C06p30880, C06p45670, C06p51510, C06p54010, C07p18030, C07p37890, C07p38580, C07p61030, C08p03570, C08p06080, C08p06460, C08p07370, C08p29990,
C08p31070, C08p31520, C08p41860, C08p49160, C09p03530, C09p04420, C09p07510, C09p22830, C09p61650, C09p68170, C09p74330, C09p74600, C09p74950

Solute transport > carrier-mediated transport > APC superfamily > APC family (44):
A01p35120, A01p41380, A01p41610, A02p31750, A03p01850, A03p38290, A03p50290, A03p52650, A04p10330, A04p26680, A05p30080, A05p35760, A05p43650, A06p44010, A06p44630, A08p15250, A09p00840, A09p14420, A09p14530, A09p34490, A09p34500, A09p60600, A10p30710, BNapus_Darmor_BZH_scaffold_78p00330, C01p44550,
C02p49120, C03p02210, C03p46490, C03p83490, C04p43840, C04p64100, C05p31060, C05p31070, C05p45500, C05p54220, C05p63230, C07p31620, C07p48540, C07p51090, C08p44060, C09p00030, C09p17340, C09p17630, C09p71200

Solute transport > carrier-mediated transport > APC superfamily > borate transporter (BOR) (22):
- A05p00680
- C04p00800
- A04p00650
- A05p00690
- C04p72580
- C07p59240
- A03p34680
- C05p13630
- A06p11500
- C07p42430
- A03p25860
- C04p00810
- A04p34810
- C04p30730
- C03p30810
- A03p61460
- A02p19560
- C01p06500
- A01p05880
- C03p42150
- C02p32100
- A06p36150

Solute transport > carrier-mediated transport > APC superfamily > proton:urea symporter (DUR) (4):
- A02p29100
- A09p21740
- C02p46180
- C09p27840

Solute transport > carrier-mediated transport > APC superfamily > aromatic amino acid transporter (HAAAP) (4):
C04p15840, BNapus_Darmor_BZH_scaffold_38p02370, A02p05580, A05p12260

Solute transport > carrier-mediated transport > APC superfamily > cation:chloride co-transporter (CCC) (4):
- C07p15140
- A08p24460
- A07p09940
- C03p76760

Identifier: 24.2.3
Parent bin: Solute transport > carrier-mediated transport
Child terms with annotated genes: Solute transport > carrier-mediated transport > APC superfamily > SulP family (54); Solute transport > carrier-mediated transport > APC superfamily > metal cation transporter (NRAMP) (20); Solute transport > carrier-mediated transport > APC superfamily > potassium cation transporter (HAK/KUP/KT) (41); Solute transport > carrier-mediated transport > APC superfamily > NCS-1 family (2); Solute transport > carrier-mediated transport > APC superfamily > NCS-2 family (34); Solute transport > carrier-mediated transport > APC superfamily > AAAP family (163); Solute transport > carrier-mediated transport > APC superfamily > APC family (44); Solute transport > carrier-mediated transport > APC superfamily > borate transporter (BOR) (22); Solute transport > carrier-mediated transport > APC superfamily > proton:urea symporter (DUR) (4); Solute transport > carrier-mediated transport > APC superfamily > aromatic amino acid transporter (HAAAP) (4); Solute transport > carrier-mediated transport > APC superfamily > cation:chloride co-transporter (CCC) (4)
